A KEGG organism pathway
Organism: Zonotrichia leucophrys gambelii (white-crowned sparrow) (Eukaryotes > Animals > Birds > Passeriformes)
The steps and any description are KEGG's general ones. This genome's genes are matched to them by orthology.
Only part of this genome's gene assignments is listed here.

## Interactions and regulation (reference wiring, genes placed by orthology)
VEGFA activates KDR.
KDR activates SH2D2A, PLCG1/PLCG2/135444705 [PLCG1], SHC2, PTK2, PXN, CDC42, PIK3CA group (PIK3CA, PIK3CB, PIK3CD, PIK3R3, PIK3R2, PIK3R1) and SRC.
PLCG1/PLCG2/135444705 [PLCG1] activates PPP3CA group (PPP3CA, PPP3CB, PPP3CC, PPP3R1), 135448091 [PLA2G4]/135448092 [PLA2G4]/135448642 [PLA2G4] and NOS3 via Calcium cation.
PLCG1/PLCG2/135444705 [PLCG1] activates PRKCA/PRKCB via Diacylglycerol.
PLCG1/PLCG2/135444705 [PLCG1] binds SH2D2A.
PRKCA/PRKCB activates RAF1.
PRKCA/PRKCB activates SPHK1 by phosphorylation.
SPHK1 acts indirectly on HRAS/KRAS/NRAS.
HRAS/KRAS/NRAS activates RAF1.
RAF1 activates MAP2K1/MAP2K2 by phosphorylation.
MAP2K1/MAP2K2 activates MAPK1 by phosphorylation.
MAPK1 activates 135448091 [PLA2G4]/135448092 [PLA2G4]/135448642 [PLA2G4].
PPP3CA group activates NFATC2 by dephosphorylation.
NFATC2 induces expression of PTGS2.
SRC activates PIK3CA group.
PIK3CA group activates RAC1/RAC2/RAC3 and AKT3/AKT1/AKT2 via Phosphatidylinositol-3,4,5-trisphosphate.
AKT3/AKT1/AKT2 activates NOS3 by phosphorylation.
AKT3/AKT1/AKT2 inhibits CASP9 by phosphorylation.
CDC42 activates MAPK11 group (MAPK11, MAPK12, MAPK13, MAPK14).
MAPK11 group activates MAPKAPK2/MAPKAPK3 by phosphorylation.
MAPKAPK2/MAPKAPK3 activates HSPB1 by phosphorylation.

## Genes
PIK3CA (135451442): phosphatidylinositol-4,5-bisphosphate 3-kinase catalytic subunit alpha/beta/delta [K00922; EC 2.7.1.153]
PIK3CB (135451673): phosphatidylinositol-4,5-bisphosphate 3-kinase catalytic subunit alpha/beta/delta [K00922; EC 2.7.1.153]
PIK3CD (135456710): phosphatidylinositol-4,5-bisphosphate 3-kinase catalytic subunit alpha/beta/delta [K00922; EC 2.7.1.153]
135444705: phosphatidylinositol phospholipase C, gamma-1 [K01116; EC 3.1.4.11]
PLCG1 (135456391): phosphatidylinositol phospholipase C, gamma-1 [K01116; EC 3.1.4.11]
PIK3R3 (135451300): phosphoinositide-3-kinase regulatory subunit alpha/beta/delta [K02649]
PIK3R2 (135458779): phosphoinositide-3-kinase regulatory subunit alpha/beta/delta [K02649]
PIK3R1 (135459365): phosphoinositide-3-kinase regulatory subunit alpha/beta/delta [K02649]
PRKCA (135455217): classical protein kinase C alpha type [K02677; EC 2.7.11.13]
HRAS (135448519): GTPase HRas [K02833]
PPP3CA (135446695): serine/threonine-protein phosphatase 2B catalytic subunit [K04348; EC 3.1.3.16]
PPP3CB (135449679): serine/threonine-protein phosphatase 2B catalytic subunit [K04348; EC 3.1.3.16]
PPP3CC (135456870): serine/threonine-protein phosphatase 2B catalytic subunit [K04348; EC 3.1.3.16]
RAF1 (135453339): RAF proto-oncogene serine/threonine-protein kinase [K04366; EC 2.7.11.1]
MAP2K1 (135452097): mitogen-activated protein kinase kinase 1 [K04368; EC 2.7.12.2]
MAP2K2 (135458804): mitogen-activated protein kinase kinase 2 [K04369; EC 2.7.12.2]
MAPK1 (135454736): mitogen-activated protein kinase 1 [K04371; EC 2.7.11.24]
RAC1 (135454243): Ras-related C3 botulinum toxin substrate 1 [K04392]
CDC42 (135456664): cell division control protein 42 homolog isoform X1 [K04393]
CASP9 (135456694): caspase 9 [K04399; EC 3.4.22.62]
MAPK11 (135442677): p38 MAP kinase [K04441; EC 2.7.11.24]
MAPK12 (135442678): p38 MAP kinase [K04441; EC 2.7.11.24]
MAPK13 (135458221): p38 MAP kinase [K04441; EC 2.7.11.24]
MAPK14 (135458222): p38 MAP kinase [K04441; EC 2.7.11.24]
MAPKAPK2 (135458215): mitogen-activated protein kinase-activated protein kinase 2 [K04443; EC 2.7.11.1]
MAPKAPK3 (135453257): mitogen-activated protein kinase-activated protein kinase 3 [K04444; EC 2.7.11.1]
HSPB1 (135455799): heat shock protein beta-1 [K04455]
AKT3 (135445789): RAC serine/threonine-protein kinase [K04456; EC 2.7.11.1]
AKT1 (135448072): RAC serine/threonine-protein kinase [K04456; EC 2.7.11.1]
AKT2 (135460642): RAC serine/threonine-protein kinase [K04456; EC 2.7.11.1]
SPHK1 (135455293): sphingosine kinase [K04718; EC 2.7.1.91]
KDR (135446532): kinase insert domain protein receptor [K05098; EC 2.7.10.1]
VEGFA (135445795): vascular endothelial growth factor A [K05448]
SRC (135456093): tyrosine-protein kinase Src [K05704; EC 2.7.10.2]
PTK2 (135444691): focal adhesion kinase 1 [K05725; EC 2.7.10.2]
PXN (135454431): paxillin [K05760]
PLCG2 (135452876): phosphatidylinositol phospholipase C, gamma-2 [K05859; EC 3.1.4.11]
PPP3R1 (135445948): serine/threonine-protein phosphatase 2B regulatory subunit [K06268]
KRAS (135441525): GTPase KRas [K07827]
NRAS (135458244): GTPase NRas [K07828]
RAC2 (135457538): Ras-related C3 botulinum toxin substrate 2 [K07860]
RAC3 (135455357): Ras-related C3 botulinum toxin substrate 3 [K07861]
SH2D2A (135457904): SH2 domain-containing protein 2A [K08273]
PTGS2 (135450937): prostaglandin-endoperoxide synthase 2 [K11987; EC 1.14.99.1]
NOS3 (135443479): nitric-oxide synthase, endothelial [K13242; EC 1.14.13.39]
135448091: cytosolic phospholipase A2 epsilon-like [K16342; EC 3.1.1.4]
135448092: cytosolic phospholipase A2 epsilon-like [K16342; EC 3.1.1.4]
135448642: cytosolic phospholipase A2 epsilon-like [K16342; EC 3.1.1.4]
NFATC2 (135456195): nuclear factor of activated T-cells, cytoplasmic 2 [K17332]
SHC2 (135458912): SHC-transforming protein 2 [K17447]
PRKCB (135454306): classical protein kinase C beta type [K19662; EC 2.7.11.13]

Name of this pathway: VEGF signaling pathway - Zonotrichia leucophrys gambelii (white-crowned sparrow)
KEGG pathway zle04370
Class: Environmental Information Processing > Signal transduction
